RNA polymerase in Dysosmobacter welbionis J115

Genome GCF_005121165.3 (Clostridia); 7 of 16 orthologous groups present.

- RpoA, DNA-directed RNA polymerase, alpha subunit/40 kD subunit (COG0202): EIO64_RS06180 (WP_021749640.1, 317 aa)
- RpoC, DNA-directed RNA polymerase, beta' subunit/160 kD subunit (COG0086): EIO64_RS16075 (WP_021750742.1, 1261 aa)
- RpoD, DNA-directed RNA polymerase, sigma subunit (sigma70/sigma32) (COG0568): EIO64_RS17700 (WP_136891710.1, 486 aa)
- RpoE, DNA-directed RNA polymerase specialized sigma subunit, sigma24 family (COG1595): EIO64_RS00665 (WP_249390749.1, 143 aa), EIO64_RS00900 (WP_025545271.1, 164 aa), EIO64_RS02550 (WP_036627189.1, 165 aa), EIO64_RS03325 (WP_119311336.1, 186 aa), EIO64_RS04960 (WP_249390811.1, 182 aa), EIO64_RS05990 (WP_025545296.1, 162 aa), EIO64_RS06415 (WP_021748116.1, 159 aa), EIO64_RS06610 (WP_025545819.1, 162 aa), EIO64_RS06790 (WP_021751542.1, 98 aa), EIO64_RS09465 (WP_025545476.1, 188 aa), EIO64_RS09480 (WP_021749196.1, 155 aa), EIO64_RS09665 (WP_021748724.1, 203 aa), EIO64_RS09715 (WP_025545895.1, 172 aa), EIO64_RS11560 (WP_021749532.1, 178 aa), EIO64_RS11855 (WP_021751404.1, 162 aa), EIO64_RS12030 (WP_136891401.1, 170 aa), EIO64_RS12040 (WP_023921375.1, 152 aa), EIO64_RS12270 (WP_119310472.1, 164 aa), EIO64_RS12285 (WP_249390911.1, 172 aa), EIO64_RS12635 (WP_118083533.1, 137 aa), EIO64_RS13420 (WP_158629792.1, 155 aa), EIO64_RS13435 (WP_136891475.1, 160 aa), EIO64_RS13530 (WP_136891482.1, 544 aa), EIO64_RS14605 (WP_025543485.1, 186 aa), EIO64_RS14945 (WP_249390701.1, 200 aa), EIO64_RS15175 (WP_021749765.1, 170 aa), EIO64_RS16570 (WP_249390719.1, 148 aa), EIO64_RS17015 (WP_249390724.1, 92 aa), EIO64_RS17090 (WP_119310857.1, 152 aa), EIO64_RS17830 (WP_136891715.1, 185 aa), EIO64_RS18425 (WP_021750306.1, 157 aa), EIO64_RS18485 (WP_021750704.1, 213 aa), EIO64_RS18635 (WP_136891745.1, 171 aa)
- RpoN, DNA-directed RNA polymerase specialized sigma subunit, sigma54 homolog (COG1508): EIO64_RS09780 (WP_136891270.1, 443 aa)
- RpoZ, DNA-directed RNA polymerase, subunit K/omega (COG1758): EIO64_RS00390 (WP_021749899.1, 82 aa)
- FliA, DNA-directed RNA polymerase specialized sigma subunit (COG1191): EIO64_RS01805 (WP_009259955.1, 146 aa), EIO64_RS06875 (WP_136891036.1, 281 aa), EIO64_RS08020 (WP_081692033.1, 129 aa), EIO64_RS12225 (WP_181446408.1, 143 aa)
Not found in this genome: RpoB (COG0085), RpoE (COG3343), RpoEps (COG5503), RpoF (COG1460), RPB5 (COG2012), RPB7 (COG1095), RPB9 (COG1594), RPB11 (COG1761), RPC10 (COG1996)
